Organism: Pseudoatta argentina. Proteins placed by automatic annotation (unreviewed entries).

Sub-pathway: sn-glycerol 3-phosphate from glycerol
Step 1 of 1: glycerol kinase (EC 2.7.1.30). Genes: Gk_1 (G6Z78_0007208, A0A836EW54), Gk_0 (G6Z78_0008709, A0A836F1L3), Gk_2 (G6Z78_0001199, A0A836JPT8)
  glycerol + ATP = sn-glycerol 3-phosphate + ADP + H(+) [RHEA:21644]

Pathway: glycerol degradation via glycerol kinase pathway (polyol metabolism) in Pseudoatta argentina.
